Organism: Capnocytophaga canimorsus Cc5. Proteins placed by automatic annotation (unreviewed entries).

Sub-pathway: S-adenosyl-L-methionine from L-methionine
Step 1 of 1: methionine adenosyltransferase (EC 2.5.1.6). Genes: metK (Ccan_20490, F9YU47)
  L-methionine + ATP + H2O = S-adenosyl-L-methionine + phosphate + diphosphate [RHEA:21080]

Pathway: S-adenosyl-L-methionine biosynthesis (amino-acid biosynthesis) in Capnocytophaga canimorsus Cc5.
